Organism: Sphaerisporangium album. Proteins placed by automatic annotation (unreviewed entries).

Member: phosphatidylglycerol--prolipoprotein diacylglyceryl transferase (EC 2.5.1.145). Genes: lgt (DQ384_07820, A0A367FPD8), lgt (DQ384_00920, A0A367FTW6)
  L-cysteinyl-[prolipoprotein] + a 1,2-diacyl-sn-glycero-3-phospho-(1'-sn-glycerol) = an S-1,2-diacyl-sn-glyceryl-L-cysteinyl-[prolipoprotein] + sn-glycerol 1-phosphate + H(+) [RHEA:56712]

Pathway: lipoprotein biosynthesis (diacylglyceryl transfer) (protein modification) in Sphaerisporangium album.
